One subsystem of phaeogem Undaria pinnatifida, a genome-scale metabolic model of Undaria pinnatifida: 6 reactions and 11 genes.

- L-aspartate + dioxygen => H+ + 2-iminosuccinate + hydrogen peroxide in the cytosol. L-aspartate oxidase, encoded by UNPIN0342CG0130.
- 2-iminosuccinate + glycerone phosphate => quinolinate + 2 H2O + phosphate in the cytosol. quinolinate synthase, encoded by UNPIN0063CG0110.
- 5-phospho-α-D-ribose 1-diphosphate + quinolinate + 2 H+ => β-nicotinate D-ribonucleotide + diphosphate + CO2 in the cytosol. Nicotinate-nucleotide:pyrophosphate phosphoribosyltransferase, encoded by (UNPIN0038CG0320) or (UNPIN0761CG0120 and UNPIN0761CG0110 and UNPIN1887CG0010) or (UNPIN0761CG0120) or (UNPIN0180CG0410).
- β-nicotinate D-ribonucleotide + ATP + H+ => nicotinate adenine dinucleotide + diphosphate in the cytosol. ATP:nicotinamide-nucleotide adenylyltransferase, encoded by (UNPIN0175CG0090) or (UNPIN0912CG0020) or (UNPIN0639CG0120).
- ATP + nicotinate adenine dinucleotide + L-glutamine + H2O => H+ + L-glutamate + AMP + diphosphate + NAD+ in the cytosol. Deamido-NAD+:L-glutamine amido-ligase (AMP-forming), encoded by UNPIN0002CG0460.
- ammonium + ATP + nicotinate adenine dinucleotide => AMP + diphosphate + NAD+ + H+ in the cytosol. NAD+ synthase, encoded by UNPIN0002CG0460.

Genes: UNPIN0342CG0130, UNPIN0002CG0460, UNPIN0175CG0090, UNPIN0912CG0020, UNPIN0639CG0120, UNPIN0063CG0110, UNPIN0038CG0320, UNPIN0761CG0120, UNPIN0761CG0110, UNPIN1887CG0010, UNPIN0180CG0410

Subsystem: NAD de novo biosynthesis I (from aspartate)